7-cyano-7-deazaguanine biosynthesis in Thalassotalea agarivorans

Class: Purine metabolism. Proteins placed by automatic annotation (unreviewed entries).

Member: 6-carboxytetrahydropterin synthase (EC 4.1.2.50). Genes: SAMN05660429_02028 (A0A1I0F387)
  7,8-dihydroneopterin 3'-triphosphate + H2O = 6-carboxy-5,6,7,8-tetrahydropterin + triphosphate + acetaldehyde + 2 H(+) [RHEA:27966]
Member: 7-carboxy-7-deazaguanine synthase (EC 4.3.99.3). Genes: queE (SAMN05660429_01840, A0A1I0ENA2)
  6-carboxy-5,6,7,8-tetrahydropterin + H(+) = 7-carboxy-7-carbaguanine + NH4(+) [RHEA:27974]
Member: 7-cyano-7-deazaguanine synthase (EC 6.3.4.20). Genes: queC (SAMN05660429_01839, A0A1I0EN73)
  7-carboxy-7-carbaguanine + NH4(+) + 2 ATP = 7-cyano-7-carbaguanine + 2 AMP + 2 diphosphate + 2 H(+) [RHEA:27982]
